Threonine biosynthesis in Herbiconiux SALV-R1

Genome GCF_013113715.1 (Actinomycetota); 3 of 3 orthologous groups present.

- ThrB, Homoserine kinase (COG0083; EC 2.7.1.39): HL652_RS09125 (WP_253743739.1, 324 aa)
- SrkA, Homoserine kinase (COG2334; EC 2.7.1.39): HL652_RS01775 (WP_171703714.1, 996 aa), HL652_RS07325 (WP_171704722.1, 367 aa)
- ThrC, Threonine synthase (COG0498; EC 4.2.3.1): HL652_RS09130 (WP_253743741.1, 368 aa)
